Organism: Ruania alkalisoli. Proteins placed by automatic annotation (unreviewed entries).

Sub-pathway: D-glyceraldehyde 3-phosphate and glycerone phosphate from D-glucose
Step 2 of 4: glucose-6-phosphate isomerase (EC 5.3.1.9). Genes: pgi (IM660_17835, A0A7M1SS93)
  alpha-D-glucose 6-phosphate = beta-D-fructose 6-phosphate [RHEA:11816]
Step 3 of 4: diphosphate--fructose-6-phosphate 1-phosphotransferase (EC 2.7.1.90). Genes: pfp (IM660_10435, A0A7M1SNM2)
  beta-D-fructose 6-phosphate + diphosphate = beta-D-fructose 1,6-bisphosphate + phosphate + H(+) [RHEA:13613]
Step 3 of 4: 6-phosphofructokinase (EC 2.7.1.11). Genes: pfkA (IM660_10830, A0A7M1SP19)
  beta-D-fructose 6-phosphate + ATP = beta-D-fructose 1,6-bisphosphate + ADP + H(+) [RHEA:16109]
Step 4 of 4: fructose-bisphosphate aldolase (EC 4.1.2.13). Genes: fbaA (IM660_16900, A0A7M1SU13)
  beta-D-fructose 1,6-bisphosphate = D-glyceraldehyde 3-phosphate + dihydroxyacetone phosphate [RHEA:14729]

Sub-pathway: D-glyceraldehyde 3-phosphate from glycerone phosphate
Step 1 of 1: triose-phosphate isomerase (EC 5.3.1.1). Genes: tpiA (IM660_09110, A0A7M1SXR3)
  D-glyceraldehyde 3-phosphate = dihydroxyacetone phosphate [RHEA:18585]

Sub-pathway: pyruvate from D-glyceraldehyde 3-phosphate
Step 2 of 5: phosphoglycerate kinase (EC 2.7.2.3). Genes: pgk (IM660_09105, A0A7M1SZC2)
  (2R)-3-phosphoglycerate + ATP = (2R)-3-phospho-glyceroyl phosphate + ADP [RHEA:14801]
Step 3 of 5: phosphoglycerate mutase (2,3-diphosphoglycerate-dependent) (EC 5.4.2.11); phosphoglycerate mutase (2,3-diphosphoglycerate-independent) (EC 5.4.2.12). Genes: gpmA (IM660_03715, A0A7M1SWK2)
  (2R)-2-phosphoglycerate = (2R)-3-phosphoglycerate [RHEA:15901]
Step 4 of 5: phosphopyruvate hydratase (EC 4.2.1.11). Genes: eno (IM660_05200, A0A7M1SXC7)
  (2R)-2-phosphoglycerate = phosphoenolpyruvate + H2O [RHEA:10164]
Step 5 of 5: pyruvate kinase (EC 2.7.1.40). Genes: pyk (IM660_08935, A0A7M1SXM8)
  pyruvate + ATP = phosphoenolpyruvate + ADP + H(+) [RHEA:18157]

Pathway: glycolysis (carbohydrate degradation) in Ruania alkalisoli.
